Organism: Dioscorea dumetorum
Source: MapMan bin assignment (PLAZA 5.0)

Genes assigned to this bin (68):
DDU097G0008, DDU272G0041, DDU509G0340, DDU845G0036, DDU244G0008, DDU544G0029, DDU240G0007, DDU440G0068, DDU556G0314, DDU279G0005, DDU231G0021, DDU366G0012, DDU693G0323, DDU241G0016, DDU500G0183, DDU822G0017, DDU761G0013, DDU857G0009, DDU241G0011, DDU324G0031, DDU049G0517, DDU689G0046, DDU524G0030, DDU466G0015, DDU440G0006,
DDU300G0004, DDU240G0023, DDU544G0047, DDU113G0008, DDU469G0422, DDU831G0032, DDU273G0051, DDU831G0014, DDU689G0248, DDU613G0550, DDU179G0006, DDU314G0232, DDU588G0009, DDU637G0074, DDU879G0414, DDU500G0154, DDU238G0015, DDU885G0001, DDU272G0306, DDU359G0025, DDU496G0004, DDU590G0012, DDU440G0029, DDU473G0058, DDU265G0002,
DDU473G0137, DDU374G0001, DDU421G0108, DDU681G0096, DDU407G0677, DDU524G0100, DDU038G0025, DDU314G0112, DDU002G0047, DDU556G0951, DDU272G0294, DDU241G0015, DDU506G0351, DDU102G0063, DDU743G0103, DDU102G0055, DDU116G0014, DDU539G0059

MapMan bin: Protein homeostasis > ubiquitin-proteasome system > ubiquitin-fold protein conjugation > ubiquitin conjugation (ubiquitylation) > ubiquitin-ligase E3 activities > RING-domain E3 ligase activities > RING-H2-class ligase activities > ATL-subclass ligase
Identifier: 19.2.2.1.4.3.3.1
Parent bin: Protein homeostasis > ubiquitin-proteasome system > ubiquitin-fold protein conjugation > ubiquitin conjugation (ubiquitylation) > ubiquitin-ligase E3 activities > RING-domain E3 ligase activities > RING-H2-class ligase activities
